# Arginine and proline metabolism - Janibacter indicus
KEGG pathway jte00330
Organism: Janibacter indicus (Prokaryotes > Bacteria > Actinomycetota > Janibacter)
Derived from the reference map by orthology, which does not show that the pathway is active here.
Class: Metabolism > Amino acid metabolism

## Proline biosynthesis, glutamate => proline (module M00015, complete in this genome)
(1) L-Glutamate => L-Glutamyl 5-phosphate. ATP + L-Glutamate <=> ADP + L-Glutamyl 5-phosphate (R00239, EC 2.7.2.11). Catalysed by glutamate 5-kinase: ASJ30_05525.
(2) L-Glutamyl 5-phosphate => L-Glutamate 5-semialdehyde. L-Glutamate 5-semialdehyde + Orthophosphate + NADP+ <=> L-Glutamyl 5-phosphate + NADPH + H+ (R03313, EC 1.2.1.41). Catalysed by glutamate-5-semialdehyde dehydrogenase: ASJ30_05535.
(3) L-Glutamate 5-semialdehyde <=> (S)-1-Pyrroline-5-carboxylate. L-Glutamate 5-semialdehyde <=> (S)-1-Pyrroline-5-carboxylate + H2O (R03314). Non-enzymatic.
(4) (S)-1-Pyrroline-5-carboxylate <=> L-Proline. L-Proline + NADP+ <=> (S)-1-Pyrroline-5-carboxylate + NADPH + H+ (R01251, EC 1.5.1.2). Catalysed by pyrroline-5-carboxylate reductase: ASJ30_12510.

## Proline degradation, proline => glutamate (module M00970, complete in this genome)
(1) L-Proline => (S)-1-Pyrroline-5-carboxylate. L-Proline + Quinone <=> (S)-1-Pyrroline-5-carboxylate + Hydroquinone (R01253, EC 1.5.5.2). Catalysed by proline dehydrogenase: ASJ30_12515; RHH-type transcriptional regulator, proline utilization regulon repressor / proline dehydrogenase / delta 1-pyrroline-5-carboxylate dehydrogenase: ASJ30_04665.
(2) (S)-1-Pyrroline-5-carboxylate <=> L-Glutamate 5-semialdehyde. L-Glutamate 5-semialdehyde <=> (S)-1-Pyrroline-5-carboxylate + H2O (R03314). Non-enzymatic.
(3) L-Glutamate 5-semialdehyde => L-Glutamate. L-Glutamate 5-semialdehyde + NADP+ + H2O <=> L-Glutamate + NADPH + H+ (R13148, EC 1.2.1.88). Catalysed by RHH-type transcriptional regulator, proline utilization regulon repressor / proline dehydrogenase / delta 1-pyrroline-5-carboxylate dehydrogenase: ASJ30_04665.

## Further reactions
* Agmatine => Putrescine. Agmatine + H2O <=> Putrescine + Urea (R01157, EC 3.5.3.11). Catalysed by agmatinase: ASJ30_14495.
* (S)-1-Pyrroline-5-carboxylate <=> L-Proline. L-Proline + NAD+ <=> (S)-1-Pyrroline-5-carboxylate + NADH + H+ (R01248, EC 1.5.1.2). Catalysed by pyrroline-5-carboxylate reductase: ASJ30_12510.
* 4-Guanidinobutanamide => 4-Guanidinobutanoate. 4-Guanidinobutanamide + H2O <=> 4-Guanidinobutanoate + Ammonia (R03180, EC 3.5.1.4). Catalysed by amidase: ASJ30_10995, ASJ30_13935.
* Agmatine => N-Carbamoylputrescine. Agmatine + H2O <=> N-Carbamoylputrescine + Ammonia (R01416, EC 3.5.3.12). Catalysed by agmatine deiminase: ASJ30_10030.
* L-Glutamate 5-semialdehyde => L-Glutamate. L-Glutamate 5-semialdehyde + NAD+ + H2O <=> L-Glutamate + NADH + H+ (R00245, EC 1.2.1.88). Catalysed by RHH-type transcriptional regulator, proline utilization regulon repressor / proline dehydrogenase / delta 1-pyrroline-5-carboxylate dehydrogenase: ASJ30_04665.
* (S)-1-Pyrroline-5-carboxylate => L-Glutamate. (S)-1-Pyrroline-5-carboxylate + NAD+ + 2 H2O <=> L-Glutamate + NADH + H+ (R00707, EC 1.2.1.88). Catalysed by RHH-type transcriptional regulator, proline utilization regulon repressor / proline dehydrogenase / delta 1-pyrroline-5-carboxylate dehydrogenase: ASJ30_04665.
* L-1-Pyrroline-3-hydroxy-5-carboxylate => Hydroxyproline. Hydroxyproline + NAD+ <=> L-1-Pyrroline-3-hydroxy-5-carboxylate + NADH + H+ (R03291, EC 1.5.1.2). Catalysed by pyrroline-5-carboxylate reductase: ASJ30_12510.
* L-1-Pyrroline-3-hydroxy-5-carboxylate => Hydroxyproline. Hydroxyproline + NADP+ <=> L-1-Pyrroline-3-hydroxy-5-carboxylate + NADPH + H+ (R03293, EC 1.5.1.2). Catalysed by pyrroline-5-carboxylate reductase: ASJ30_12510.
* L-4-Hydroxyglutamate semialdehyde => L-erythro-4-Hydroxyglutamate. L-erythro-4-Hydroxyglutamate + NADH + H+ <=> L-4-Hydroxyglutamate semialdehyde + NAD+ + H2O (R05051, EC 1.2.1.88). Catalysed by RHH-type transcriptional regulator, proline utilization regulon repressor / proline dehydrogenase / delta 1-pyrroline-5-carboxylate dehydrogenase: ASJ30_04665.
* L-1-Pyrroline-3-hydroxy-5-carboxylate => L-erythro-4-Hydroxyglutamate. L-1-Pyrroline-3-hydroxy-5-carboxylate + NAD+ + 2 H2O <=> L-erythro-4-Hydroxyglutamate + NADH + H+ (R04444, EC 1.2.1.88). Catalysed by RHH-type transcriptional regulator, proline utilization regulon repressor / proline dehydrogenase / delta 1-pyrroline-5-carboxylate dehydrogenase: ASJ30_04665.
* L-1-Pyrroline-3-hydroxy-5-carboxylate => L-erythro-4-Hydroxyglutamate. L-1-Pyrroline-3-hydroxy-5-carboxylate + NADP+ + 2 H2O <=> L-erythro-4-Hydroxyglutamate + NADPH + H+ (R04445, EC 1.2.1.88). Catalysed by RHH-type transcriptional regulator, proline utilization regulon repressor / proline dehydrogenase / delta 1-pyrroline-5-carboxylate dehydrogenase: ASJ30_04665.

## Compounds on the reference map, across all species
Peptide; S-Adenosyl-L-methionine; Pyruvate; L-Glutamate; Glyoxylate; L-Arginine; L-Ornithine; Urea; Putrescine; L-Proline; Agmatine; Sarcosine; p-Coumaroyl-CoA; Creatine; Spermidine; 4-Aminobutanoate; Feruloyl-CoA; 5-Aminopentanoate; N-Carbamoylputrescine; L-Aspartate 4-semialdehyde; Nitric oxide; 4-Aminobutyraldehyde; Guanidinoacetate; Spermine; D-Proline; Creatinine; Homocarnosine; 1,3-Diaminopropane; 4-Guanidinobutanoate; N-Carbamoylsarcosine; 5-Amino-2-oxopentanoic acid; S-Adenosylmethioninamine; Hydroxyproline; L-Glutamate 5-semialdehyde; N-Acetyl-L-glutamate 5-semialdehyde; Nopaline; Phosphocreatine; N-Methylhydantoin; 4-Guanidinobutanal; N-Acetylputrescine; 4-Acetamidobutanoate; 4-Guanidinobutanamide; Phosphoguanidinoacetate; L-Glutamyl 5-phosphate; N2-Succinyl-L-arginine; Norspermidine; N2-Succinyl-L-ornithine; 1-Pyrroline-2-carboxylate; 5-Guanidino-2-oxopentanoate; (S)-1-Pyrroline-5-carboxylate; Octopine; L-1-Pyrroline-3-hydroxy-5-carboxylate; trans-3-Hydroxy-L-proline; N-Succinyl-L-glutamate; N-Succinyl-L-glutamate 5-semialdehyde; N(omega)-Hydroxyarginine; N4-Acetylaminobutanal; L-4-Hydroxyglutamate semialdehyde; L-Arginine phosphate; (4R)-4-Hydroxy-2-oxoglutarate; L-erythro-4-Hydroxyglutamate; Feruloylputrescine; gamma-L-Glutamylputrescine; gamma-Glutamyl-gamma-aminobutyraldehyde; 4-(L-gamma-Glutamylamino)butanoate; Carboxyspermidine; Carboxynorspermidine; p-Coumaroylputrescine; cis-3-Hydroxy-L-proline; N1-(3-Aminopropyl)agmatine; N1-[(S)-3-amino-3-carboxypropyl]agmatine

## Modules complete in this genome
* Proline biosynthesis, glutamate => proline (M00015)
* Proline degradation, proline => glutamate (M00970)

## Related pathways
* Citrate cycle (TCA cycle); Arginine biosynthesis; Alanine, aspartate and glutamate metabolism; Glycine, serine and threonine metabolism; Cysteine and methionine metabolism; Lysine degradation; beta-Alanine metabolism; D-Amino acid metabolism; Glutathione metabolism; Glyoxylate and dicarboxylate metabolism; Butanoate metabolism; Pantothenate and CoA biosynthesis
